2041036.3 (emmamglass/ProbioticsAndWomensHealth): Streptomycin biosynthesis
Organism: Corynebacterium gottingense
5 reactions and 8 genes.
The model file names no subsystems; reactions are grouped by the subsystem or pathway that their identifiers have in BiGG, VMH, KEGG or MetaCyc, so a group may be only a fragment of its pathway.
Gene identifiers with a prefix, such as cii:CIMIT_07935, appear to be sequence matches in KEGG and can belong to other species.

reaction | equation | compartment | EC | gene rule | PMID
rxn28001_c: Myo-Inositol-1(Or 4)-Monophosphatase | Inositol 3-phosphate + H2O -> Phosphate + L-Inositol | cytosol | 3.1.3.25 | cii:CIMIT_07935 or cii:CIMIT_07175 | -
rxn34232_c: Hexokinase | ATP + D-Glucose <-> ADP + H+ + D-glucose-6-phosphate | cytosol | 2.7.1.1, 2.7.1.2 | cii:CIMIT_08275 or sur:STAUR_7259 | -
rxn33715_c: Dttp:Alpha-D-Glucose-1-Phosphate Thymidylyltransferase | Glucose-1-phosphate + TTP <-> PPi + dTDPglucose | cytosol | 2.7.7.24 | xyl:ET495_09035 or cii:CIMIT_01150 | -
rxn33182_c: Dtdp-Glucose 4,6-Dehydratase | dTDPglucose -> dTDP-4-oxo-6-deoxy-D-glucose + H2O | cytosol | 4.2.1.46 | cii:CIMIT_01165 | -
rxn32259_c: Dtdp-4-Dehydrorhamnose Reductase | dTDP-4-oxo-L-rhamnose + NADPH + H+ <-> dTDP-rhamnose + NADP | cytosol | 1.1.1.133 | aos:AXE84_07825 | -